Murein Recycling in Rhodospira trueperi ATCC 700224
Subsystem of EMBL GEMs Rhodospira trueperi ATCC 700224, a genome-scale metabolic model of Rhodospira trueperi ATCC 700224. It holds 30 reactions and 20 genes.
The model file names no subsystems; reactions are grouped by the subsystem or pathway that their identifiers have in BiGG, VMH, KEGG or MetaCyc, so a group may be only a fragment of its pathway.

- D-Alanyl-D-alanine + H2O => 2 D-Alanine in the cytosol. D-alanine-D-alanine dipeptidase (EC 3.4.13.22), encoded by WP_092786680.1.
- H2O + Two disacharide linked murein units, pentapeptide crosslinked tetrapeptide (A2pm->D-ala) (middle of chain) => Two linked disacharide pentapeptide and tetrapeptide murein units (uncrosslinked, middle of chain) in the periplasm. Murein D,D-endopeptidase (murein5px4p) (periplasm), encoded by WP_092784980.1 or WP_092785302.1.
- H2O + Three disacharide linked murein units (tetrapeptide crosslinked tetrapeptide (A2pm->D-ala) & tetrapeptide corsslinked tetrapeptide (A2pm->D-ala)) (middle of chain) => Three disacharide linked murein units (tetrapeptide crosslinked tetrapeptide (A2pm->D-ala), one uncrosslinked tetrapaptide) (middle of chain) in the periplasm. Murein D,D-endopeptidase (murein4px4px4p) (periplasm), encoded by WP_092784980.1 or WP_092785302.1.
- Three disacharide linked murein units (tetrapeptide crosslinked tetrapeptide (A2pm->D-ala), one uncrosslinked tetrapaptide) (middle of chain) => N-Acetyl-D-glucosamine(anhydrous)N-Acetylmuramyl-tetrapeptide + Two disacharide linked murein units, tetrapeptide corsslinked tetrapeptide (A2pm->D-ala) (middle of chain) in the periplasm. Murein lytic transglycosylase (murein4px4p4p) (periplasm), encoded by WP_092781223.1 or WP_092784995.1 or WP_092787668.1 or WP_092788109.1 or WP_092788133.1.
- N-Acetyl-D-glucosamine(anhydrous)N-Acetylmuramyl-tetrapeptide + H2O => L-alanine-D-glutamate-meso-2,6-diaminoheptanedioate-D-alanine + N-Acetyl-D-glucosamine(anhydrous)N-Acetylmuramic acid in the periplasm. N-Acetyl-D-glucosamine(anhydrous)N-Acetylmuramyl-tetrapeptide amidase (periplasm), encoded by WP_092785705.1.
- ATP [cytosol] + H2O [cytosol] + L-alanine-D-glutamate-meso-2,6-diaminoheptanedioate-D-alanine [periplasm] => L-alanine-D-glutamate-meso-2,6-diaminoheptanedioate-D-alanine [cytosol] + ADP [cytosol] + H+ [cytosol] + Phosphate [cytosol]. Tetrapeptide (LalaDgluMdapDala) transport via ABC system (periplasm), no gene assigned.
- L-alanine-D-glutamate-meso-2,6-diaminoheptanedioate-D-alanine + H2O => L-alanine-D-glutamate-meso-2,6-diaminoheptanedioate + D-Alanine in the cytosol. Tetrapeptide L,D-carboxypeptidase, no gene assigned.
- L-alanine-D-glutamate-meso-2,6-diaminoheptanedioate + H2O => Meso-2,6-Diaminoheptanedioate + L-alanine-D-glutamate in the cytosol. L-alanyl-gamma-D-glutamyl-meso-diaminopimelate hydrolase, no gene assigned.
- L-alanine-D-glutamate <=> L-alanine-L-glutamate in the cytosol. L-alanyl-gamma-glutamate epimerase (EC 5.1.1.20), encoded by WP_092780806.1.
- L-alanine-L-glutamate + H2O => L-Alanine + L-Glutamate in the cytosol. L-alanyl-gamma-L-glutamate peptidase (EC 3.4.13.18), no gene assigned.
- L-alanine-D-glutamate-meso-2,6-diaminoheptanedioate + ATP + UDP-N-acetylmuramate => ADP + H+ + Phosphate + UDP-N-acetylmuramoyl-L-alanyl-D-gamma-glutamyl-meso-2,6-diaminopimelate in the cytosol. UDP-N-acetylmuramate:L-alanyl-gamma-D-glutamyl-meso-diaminopimelate ligase, no gene assigned.
- N-Acetyl-D-glucosamine(anhydrous)N-Acetylmuramic acid [periplasm] + H+ [periplasm] => N-Acetyl-D-glucosamine(anhydrous)N-Acetylmuramic acid [cytosol] + H+ [cytosol]. GlcNAc-anhMurNAc transport in via proton symport (periplasm), encoded by WP_092785709.1.
- N-Acetyl-D-glucosamine(anhydrous)N-Acetylmuramic acid + H2O => N-Acetyl-D-glucosamine + 1,6-anhydrous-N-Acetylmuramate in the cytosol. N-Acetyl-D-glucosamine(anhydrous)N-Acetylmuramyl beta -1,4-N-acetylglucosaminidase, encoded by WP_092780733.1.
- N-Acetyl-D-glucosamine + ATP => N-Acetyl-D-glucosamine 6-phosphate + ADP + H+ in the cytosol. N-acetylglucosamine kinase (EC 2.7.1.59), no gene assigned.
- 1,6-anhydrous-N-Acetylmuramate + ATP + H2O => N-acetylmuramate 6-phosphate + ADP + H+ in the cytosol. 1,6-anhydrous-N-Acetylmuramate kinase, encoded by WP_092784799.1.
- N-Acetyl-D-glucosamine(anhydrous)N-Acetylmuramyl-tetrapeptide [periplasm] + H+ [periplasm] => N-Acetyl-D-glucosamine(anhydrous)N-Acetylmuramyl-tetrapeptide [cytosol] + H+ [cytosol]. GlcNAc-anhMurNAc tetrapeptide transport in via proton symport (periplasm), encoded by WP_092785709.1.
- N-Acetyl-D-glucosamine(anhydrous)N-Acetylmuramyl-tetrapeptide + H2O => L-alanine-D-glutamate-meso-2,6-diaminoheptanedioate-D-alanine + N-Acetyl-D-glucosamine(anhydrous)N-Acetylmuramic acid in the cytosol. N-Acetyl-D-glucosamine(anhydrous)N-Acetylmuramyl-tetrapeptide amidase, encoded by WP_092786327.1.
- N-Acetyl-D-glucosamine(anhydrous)N-Acetylmuramyl-tetrapeptide + H2O => N-Acetyl-D-glucosamine + 1,6-anhydrous-N-Acetylmuramyl-tetrapeptide in the cytosol. N-Acetyl-D-glucosamine(anhydrous)N-Acetylmuramyl-tetrapeptide beta -1,4-N-acetylglucosaminidase, encoded by WP_092780733.1.
- 1,6-anhydrous-N-Acetylmuramyl-tetrapeptide + H2O => L-alanine-D-glutamate-meso-2,6-diaminoheptanedioate-D-alanine + 1,6-anhydrous-N-Acetylmuramate in the cytosol. Anhydrous-N-Acetylmuramyl-tetrapeptide amidase, encoded by WP_092786327.1.
- H2O + Two disacharide linked murein units, tetrapeptide corsslinked tetrapeptide (A2pm->D-ala) (middle of chain) => Two linked disacharide tetrapeptide murein units (uncrosslinked, middle of chain) in the periplasm. Murein D,D-endopeptidase (murein4px4p) (periplasm), encoded by WP_092784980.1 or WP_092785302.1.
- Two linked disacharide tetrapeptide murein units (uncrosslinked, middle of chain) => 2 N-Acetyl-D-glucosamine(anhydrous)N-Acetylmuramyl-tetrapeptide in the periplasm. Murein lytic transglycosylase (murein4p4p) (periplasm), encoded by WP_092781223.1 or WP_092784995.1 or WP_092787668.1 or WP_092788109.1 or WP_092788133.1.
- H2O + Two disacharide linked murein units, pentapeptide corsslinked tripeptide (A2pm->A2pm) (middle of chain) => Two linked disacharide pentapeptide and tripeptide murein units (uncrosslinked, middle of chain) in the periplasm. Murein L,D-endopeptidase (murein5px3p) (periplasm), encoded by WP_092780689.1 or WP_092786173.1 or WP_092786175.1 or WP_092786452.1 or WP_092787048.1 or WP_092787836.1.
- Two linked disacharide tetrapeptide and tripeptide murein units (uncrosslinked, middle of chain) => N-Acetyl-D-glucosamine(anhydrous)N-Acetylmuramyl-tripeptide + N-Acetyl-D-glucosamine(anhydrous)N-Acetylmuramyl-tetrapeptide in the periplasm. Murein lytic transglycosylase (murein4p3p) (periplasm), encoded by WP_092781223.1 or WP_092784995.1 or WP_092787668.1 or WP_092788109.1 or WP_092788133.1.
- N-Acetyl-D-glucosamine(anhydrous)N-Acetylmuramyl-tripeptide + H2O => L-alanine-D-glutamate-meso-2,6-diaminoheptanedioate + N-Acetyl-D-glucosamine(anhydrous)N-Acetylmuramic acid in the periplasm. N-Acetyl-D-glucosamine(anhydrous)N-Acetylmuramyl-tripeptide amidase (periplasm), encoded by WP_092785705.1.
- ATP [cytosol] + H2O [cytosol] + L-alanine-D-glutamate-meso-2,6-diaminoheptanedioate [periplasm] => L-alanine-D-glutamate-meso-2,6-diaminoheptanedioate [cytosol] + ADP [cytosol] + H+ [cytosol] + Phosphate [cytosol]. Tripeptide (LalaDgluMdap) transport via ABC system (periplasm), no gene assigned.
- N-Acetyl-D-glucosamine(anhydrous)N-Acetylmuramyl-tripeptide [periplasm] + H+ [periplasm] => N-Acetyl-D-glucosamine(anhydrous)N-Acetylmuramyl-tripeptide [cytosol] + H+ [cytosol]. GlcNAc-anhMurNAc tripeptide transport in via proton symport (periplasm), encoded by WP_092785709.1.
- N-Acetyl-D-glucosamine(anhydrous)N-Acetylmuramyl-tripeptide + H2O => L-alanine-D-glutamate-meso-2,6-diaminoheptanedioate + N-Acetyl-D-glucosamine(anhydrous)N-Acetylmuramic acid in the cytosol. N-Acetyl-D-glucosamine(anhydrous)N-Acetylmuramyl-tripeptide amidase, encoded by WP_092786327.1.
- N-Acetyl-D-glucosamine(anhydrous)N-Acetylmuramyl-tripeptide + H2O => N-Acetyl-D-glucosamine + 1,6-anhydrous-N-Acetylmuramyl-tripeptide in the cytosol. N-Acetyl-D-glucosamine(anhydrous)N-Acetylmuramyl-tripeptide beta -1,4-N-acetylglucosaminidase, encoded by WP_092780733.1.
- 1,6-anhydrous-N-Acetylmuramyl-tripeptide + H2O => L-alanine-D-glutamate-meso-2,6-diaminoheptanedioate + 1,6-anhydrous-N-Acetylmuramate in the cytosol. Anhydrous-N-Acetylmuramyl-tripeptide amidase, encoded by WP_092786327.1.
- Two linked disacharide tripeptide murein units (uncrosslinked, middle of chain) => 2 N-Acetyl-D-glucosamine(anhydrous)N-Acetylmuramyl-tripeptide in the periplasm. Murein lytic transglycosylase (murein3p3p) (periplasm), encoded by WP_092781223.1 or WP_092784995.1 or WP_092787668.1 or WP_092788109.1 or WP_092788133.1.

Genes: WP_092786327.1, WP_092785705.1, WP_092780733.1, WP_092785709.1, WP_092786680.1, WP_092780806.1, WP_092784799.1, WP_092784980.1, WP_092785302.1, WP_092780689.1, WP_092786173.1, WP_092786175.1, WP_092786452.1, WP_092787048.1, WP_092787836.1, WP_092781223.1, WP_092784995.1, WP_092787668.1, WP_092788109.1, WP_092788133.1